Dimethylallyl diphosphate biosynthesis in Solibaculum mannosilyticum

Class: Isoprenoid biosynthesis. Proteins placed by automatic annotation (unreviewed entries).

Sub-pathway: dimethylallyl diphosphate from (2E)-4-hydroxy-3-methylbutenyl diphosphate
Step 1 of 1: 4-hydroxy-3-methylbut-2-enyl diphosphate reductase (EC 1.17.7.4). Genes: ispH (C12CBH8_16100, A0A7I8D2B2)
  dimethylallyl diphosphate + 2 oxidized [2Fe-2S]-[ferredoxin] + H2O = (2E)-4-hydroxy-3-methylbut-2-enyl diphosphate + 2 reduced [2Fe-2S]-[ferredoxin] + 2 H(+) [RHEA:24825]
  isopentenyl diphosphate + 2 oxidized [2Fe-2S]-[ferredoxin] + H2O = (2E)-4-hydroxy-3-methylbut-2-enyl diphosphate + 2 reduced [2Fe-2S]-[ferredoxin] + 2 H(+) [RHEA:24488]
